Organism: Malaciobacter molluscorum LMG 25693. Proteins placed by automatic annotation (unreviewed entries).

Sub-pathway: 5-phospho-alpha-D-ribose 1-diphosphate from D-ribose 5-phosphate (route I)
Step 1 of 1: ribose-phosphate diphosphokinase (EC 2.7.6.1). Genes: prs (CPU12_11765, A0A2G1DFA2)
  D-ribose 5-phosphate + ATP = 5-phospho-alpha-D-ribose 1-diphosphate + AMP + H(+) [RHEA:15609]

Pathway: 5-phospho-alpha-D-ribose 1-diphosphate biosynthesis (metabolic intermediate biosynthesis) in Malaciobacter molluscorum LMG 25693.
